# Phenylalanine, tyrosine and tryptophan biosynthesis - Takifugu rubripes (torafugu)
KEGG pathway tru00400
Organism: Takifugu rubripes (torafugu) (Eukaryotes > Animals > Fishes > other Teleostei)
Projected from a reference pathway through KEGG orthologs, so not all of it need apply to this organism.
Class: Metabolism > Amino acid metabolism

[Reactions]
* Phenylpyruvate <=> L-Phenylalanine. L-Phenylalanine + 2-Oxoglutarate <=> Phenylpyruvate + L-Glutamate (R00694, EC 2.6.1.1, 2.6.1.5). Catalysed by tyrosine aminotransferase: tat (101067692); aspartate aminotransferase, cytoplasmic: got1 (101067450), 101072642; aspartate aminotransferase, mitochondrial: got2 (101061054).
* 3-(4-Hydroxyphenyl)pyruvate <=> L-Tyrosine. L-Tyrosine + 2-Oxoglutarate <=> 3-(4-Hydroxyphenyl)pyruvate + L-Glutamate (R00734, EC 2.6.1.1, 2.6.1.5). Catalysed by tyrosine aminotransferase: tat; aspartate aminotransferase, cytoplasmic: got1, 101072642; aspartate aminotransferase, mitochondrial: got2.
* L-Phenylalanine => Phenylpyruvate. L-Phenylalanine + H2O + Oxygen <=> Phenylpyruvate + Ammonia + Hydrogen peroxide (R00689, EC 1.4.3.2). Catalysed by L-amino-acid oxidase: 101072153, il4i1 (101072660).
* L-Phenylalanine => L-Tyrosine. Tetrahydrobiopterin + L-Phenylalanine + Oxygen <=> Dihydrobiopterin + L-Tyrosine + H2O (R01795, EC 1.14.16.1). Catalysed by phenylalanine-4-hydroxylase: pah (446049).
* L-Tyrosine => 3-(4-Hydroxyphenyl)pyruvate. L-Tyrosine + H2O + Oxygen <=> 3-(4-Hydroxyphenyl)pyruvate + Ammonia + Hydrogen peroxide (R00729, EC 1.4.3.2). Catalysed by L-amino-acid oxidase: 101072153, il4i1.
